GMP biosynthesis in Chloropsis cyanopogon

Class: Purine metabolism. Proteins placed by automatic annotation (unreviewed entries).

Sub-pathway: GMP from XMP (L-Gln route)
Step 1 of 1: GMP synthase (glutamine-hydrolyzing) (EC 6.3.5.2). Genes: Gmps (CHLCYA_R10573, A0A852BGP3)
  XMP + L-glutamine + ATP + H2O = GMP + L-glutamate + AMP + diphosphate + 2 H(+) [RHEA:11680]
